fatty acid beta-oxidation VI (peroxisome) in Enterocloster clostridioformis
Subsystem of YL32 (AGStecher/OMM12-Resource), a genome-scale metabolic model of Enterocloster clostridioformis. It holds 65 reactions and 5 genes.

1. Succinyl-CoA:acetyl-CoA C-acyltransferase (rxn00598_c0), EC 2.3.1.9, 2.3.1.16
   CoA + 3-Oxoadipyl-CoA → Acetyl-CoA + Succinyl-CoA  (cytosol)
   Genes: QQQ98115_1

2. acetyl-CoA:propanoyl-CoA 2-C-acetyltransferase (rxn00676_c0), EC 2.3.1.9, 2.3.1.16
   Acetyl-CoA + Propionyl-CoA ⇌ CoA + 2-Methylacetoacetyl-CoA  (cytosol)
   Genes: QQQ98115_1

3. butanoyl-CoA:acetyl-CoA C-butanoyltransferase (rxn00874_c0), EC 2.3.1.9, 2.3.1.16
   Acetyl-CoA + Butyryl-CoA ⇌ CoA + 3-Oxohexanoyl-CoA  (cytosol)
   Genes: QQQ98115_1

4. (S)-Hydroxyhexanoyl-CoA:NAD+ oxidoreductase (rxn03249_c0), EC 1.1.1.35
   NAD + (S)-Hydroxyhexanoyl-CoA ⇌ H+ + NADH + 3-Oxohexanoyl-CoA  (cytosol)
   Genes: QQQ98114_1 or QQR01418_1

5. Octanoyl-CoA:acetyl-CoA C-acyltransferase (rxn02680_c0), EC 2.3.1.9, 2.3.1.16
   Acetyl-CoA + Octanoyl-CoA ⇌ CoA + 3-Oxodecanoyl-CoA  (cytosol)
   Genes: QQQ98115_1

6. (S)-Hydroxydecanoyl-CoA:NAD+ oxidoreductase (rxn03244_c0), EC 1.1.1.35
   NAD + (S)-Hydroxydecanoyl-CoA ⇌ H+ + NADH + 3-Oxodecanoyl-CoA  (cytosol)
   Genes: QQQ98114_1 or QQR01418_1

7. myristoyl-CoA:acetylCoA C-myristoyltransferase (rxn02804_c0), EC 2.3.1.9, 2.3.1.16
   Acetyl-CoA + Myristoyl-CoA ⇌ CoA + 3-Oxopalmitoyl-CoA  (cytosol)
   Genes: QQQ98115_1

8. (S)-3-Hydroxyhexadecanoyl-CoA:NAD+ oxidoreductase (rxn03239_c0), EC 1.1.1.35
   NAD + (S)-3-Hydroxyhexadecanoyl-CoA ⇌ H+ + NADH + 3-Oxopalmitoyl-CoA  (cytosol)
   Genes: QQQ98114_1 or QQR01418_1

9. Decanoyl-CoA:acetyl-CoA C-acyltransferase (rxn03243_c0), EC 2.3.1.9, 2.3.1.16
   Acetyl-CoA + Decanoyl-CoA ⇌ CoA + 3-Oxododecanoyl-CoA  (cytosol)
   Genes: QQQ98115_1

10. (S)-3-Hydroxydodecanoyl-CoA:NAD+ oxidoreductase (rxn03242_c0), EC 1.1.1.35
   NAD + (S)-3-Hydroxydodecanoyl-CoA ⇌ H+ + NADH + 3-Oxododecanoyl-CoA  (cytosol)
   Genes: QQQ98114_1 or QQR01418_1

11. Hexanoyl-CoA:acetyl-CoA C-acyltransferase (rxn03248_c0), EC 2.3.1.9, 2.3.1.16
   Acetyl-CoA + Hexanoyl-CoA ⇌ CoA + 3-Oxooctanoyl-CoA  (cytosol)
   Genes: QQQ98115_1

12. (S)-Hydroxyoctanoyl-CoA:NAD+ oxidoreductase (rxn03246_c0), EC 1.1.1.35
   NAD + (S)-Hydroxyoctanoyl-CoA ⇌ H+ + NADH + 3-Oxooctanoyl-CoA  (cytosol)
   Genes: QQQ98114_1 or QQR01418_1

13. rxn03796 (rxn03796_c0), EC 2.3.1.9, 2.3.1.16
   CoA + Benzoyl acetyl-CoA ⇌ H+ + Acetyl-CoA + Benzoyl-CoA  (cytosol)
   Genes: QQQ98115_1

14. Acyl-CoA:acetyl-CoA C-acyltransferase (rxn05831_c0), EC 2.3.1.9, 2.3.1.16
   Acetyl-CoA + Acyl-CoA ⇌ CoA + 3-Oxoacyl-CoA  (cytosol)
   Genes: QQQ98115_1

15. (3S)-3-Hydroxyacyl-CoA:NAD+ oxidoreductase (rxn06037_c0), EC 1.1.1.35
   NAD + (S)-3-Hydroxyacyl-CoA ⇌ H+ + NADH + 3-Oxoacyl-CoA  (cytosol)
   Genes: QQQ98114_1 or QQR01418_1

16. Lauroyl-CoA:acetyl-CoA C-acyltransferase (rxn06510_c0), EC 2.3.1.9, 2.3.1.16
   Acetyl-CoA + Lauroyl-CoA ⇌ CoA + 3-Oxotetradecanoyl-CoA  (cytosol)
   Genes: QQQ98115_1

17. (S)-3-Hydroxytetradecanoyl-CoA:NAD+ oxidoreductase (rxn06777_c0), EC 1.1.1.35
   H+ + NADH + 3-Oxotetradecanoyl-CoA → NAD + (S)-3-Hydroxytetradecanoyl-CoA  (cytosol)
   Genes: QQQ98114_1 or QQR01418_1

18. (S)-3-Hydroxytetradecanoyl-CoA hydro-lyase (rxn03241_c0), EC 4.2.1.74
   (S)-3-Hydroxytetradecanoyl-CoA ⇌ H2O + (2E)-Tetradecenoyl-CoA  (cytosol)
   Genes: QQR01419_1

19. rxn07681 (rxn07681_c0), EC 2.3.1.9, 2.3.1.16
   Acetyl-CoA + OPC6-CoA ⇌ CoA + 3-Oxo-OPC8-CoA  (cytosol)
   Genes: QQQ98115_1

20. rxn07680 (rxn07680_c0), EC 1.1.1.35
   NAD + 3-Hydroxy-OPC8-CoA ⇌ H+ + NADH + 3-Oxo-OPC8-CoA  (cytosol)
   Genes: QQQ98114_1 or QQR01418_1

21. rxn07685 (rxn07685_c0), EC 2.3.1.9, 2.3.1.16
   Acetyl-CoA + OPC4-CoA ⇌ CoA + 3-Oxo-OPC6-CoA  (cytosol)
   Genes: QQQ98115_1

22. rxn07684 (rxn07684_c0), EC 1.1.1.35
   NAD + 3-Hydroxy-OPC6-CoA ⇌ H+ + NADH + 3-Oxo-OPC6-CoA  (cytosol)
   Genes: QQQ98114_1 or QQR01418_1

23. rxn07689 (rxn07689_c0), EC 2.3.1.9, 2.3.1.16
   Acetyl-CoA + (+)-7-Isojasmonic acid CoA ⇌ CoA + 3-Oxo-OPC4-CoA  (cytosol)
   Genes: QQQ98115_1

24. rxn07688 (rxn07688_c0), EC 1.1.1.35
   NAD + 3-Hydroxy-OPC4-CoA ⇌ H+ + NADH + 3-Oxo-OPC4-CoA  (cytosol)
   Genes: QQQ98114_1 or QQR01418_1

25. rxn07727 (rxn07727_c0), EC 2.3.1.9, 2.3.1.16
   Acetyl-CoA + (4Z,7Z,10Z,13Z,16Z,19Z)-Docosahexaenoyl-CoA ⇌ CoA + (6Z,9Z,12Z,15Z,18Z,21Z)-3-Oxotetracosahexa-6,9,12,15,18,21-enoyl-CoA  (cytosol)
   Genes: QQQ98115_1

26. rxn07743 (rxn07743_c0), EC 2.3.1.9, 2.3.1.16
   Acetyl-CoA + (4Z,7Z,10Z,13Z,16Z)-Docosapentaenoyl-CoA ⇌ CoA + (6Z,9Z,12Z,15Z,18Z)-3-Oxotetracosapenta-6,9,12,15,18-enoyl-CoA  (cytosol)
   Genes: QQQ98115_1

27. 7-methyl-3-oxo-6-octenoyl-CoA:acetyl-CoA C-acyltransferase (rxn07880_c0), EC 2.3.1.9, 2.3.1.16
   CoA + 7-Methyl-3-oxo-6-octenoyl-CoA ⇌ Acetyl-CoA + 5-Methylhex-4-enoyl-CoA  (cytosol)
   Genes: QQQ98115_1

28. 3-methylcrotonyl-CoA:acetyl-CoA C-acyltransferase (rxn07884_c0), EC 2.3.1.9, 2.3.1.16
   CoA + 5-Methyl-3-oxo-4-hexenoyl-CoA ⇌ H+ + Acetyl-CoA + Dimethylacryloyl-CoA  (cytosol)
   Genes: QQQ98115_1

29. 3-Hydroxyisopentyl-CoA hydro-lyase (rxn02888_c0), EC 4.2.1.17
   3-Hydroxyisovaleryl-CoA ⇌ H2O + H+ + Dimethylacryloyl-CoA  (cytosol)
   Genes: QQR01419_1

30. (S)-3-Hydroxybutanoyl-CoA:NAD+ oxidoreductase (rxn01451_c0), EC 1.1.1.35
   NAD + (S)-3-Hydroxybutyryl-CoA ⇌ H+ + NADH + Acetoacetyl-CoA  (cytosol)
   Genes: QQQ98114_1 or QQR01418_1

31. 3-Hydroxypropionyl-CoA hydro-lyase (rxn02181_c0), EC 4.2.1.116
   3-Hydroxypropanoyl-CoA ⇌ H2O + Acrylyl-CoA  (cytosol)
   Genes: QQR01419_1

32. (S)-3-Hydroxydodecanoyl-CoA hydro-lyase (rxn02911_c0), EC 4.2.1.74
   (S)-3-Hydroxydodecanoyl-CoA ⇌ H2O + (2E)-Dodecenoyl-CoA  (cytosol)
   Genes: QQR01419_1

33. (2S,3S)-3-Hydroxy-2-methylbutanoyl-CoA hydro-liase (rxn02934_c0), EC 4.2.1.17
   2-methyl-3-hydroxy-butyryl-CoA ⇌ H2O + Tiglyl-CoA  (cytosol)
   Genes: QQR01419_1

34. Enoyl-CoA-hydratase-1 (rxn13450_c0), EC 4.2.1.17
   H2O + H+ + Tiglyl-CoA ⇌ 3-Hydroxy-2-methyl-butyryl-CoA  (cytosol)
   Genes: QQR01419_1

35. (S)-3-Hydroxyisobutyryl-CoA hydro-lyase (rxn02949_c0), EC 4.2.1.17
   H2O + Methacrylyl-CoA ⇌ (S)-3-Hydroxyisobutyryl-CoA  (cytosol)
   Genes: QQR01419_1

36. (S)-3-Hydroxyhexadecanoyl-CoA hydro-lyase (rxn03240_c0), EC 4.2.1.74
   (S)-3-Hydroxyhexadecanoyl-CoA ⇌ H2O + (2E)-Hexadecenoyl-CoA  (cytosol)
   Genes: QQR01419_1

37. (S)-Hydroxydecanoyl-CoA hydro-lyase (rxn03245_c0), EC 4.2.1.74
   (S)-Hydroxydecanoyl-CoA ⇌ H2O + (2E)-Decenoyl-CoA  (cytosol)
   Genes: QQR01419_1

38. (S)-Hydroxyoctanoyl-CoA hydro-lyase (rxn03247_c0), EC 4.2.1.74
   (S)-Hydroxyoctanoyl-CoA ⇌ H2O + (2E)-Octenoyl-CoA  (cytosol)
   Genes: QQR01419_1

39. (S)-Hydroxyhexanoyl-CoA hydro-lyase (rxn03250_c0), EC 4.2.1.74
   (S)-Hydroxyhexanoyl-CoA ⇌ H2O + (2E)-Hexenoyl-CoA  (cytosol)
   Genes: QQR01419_1

40. 3alpha,7alpha,24-trihydroxy-5beta-cholestanoyl-CoA:NAD+ oxidoreductase (rxn03287_c0), EC 1.1.1.35
   NAD + 3alpha,7alpha,24-Trihydroxy-5beta-cholestanoyl-CoA ⇌ H+ + NADH + 3alpha,7alpha-Dihydroxy-5beta-24-oxocholestanoyl-CoA  (cytosol)
   Genes: QQQ98114_1 or QQR01418_1

41. acetyl-CoA C-acyltransferase, putative / 3-ketoacyl-CoA thiolase, putative (rxn03288_c0), EC 2.3.1.9, 2.3.1.16
   CoA + 3alpha,7alpha-Dihydroxy-5beta-24-oxocholestanoyl-CoA → Propionyl-CoA + Chenodeoxyglycocholoyl-CoA  (cytosol)
   Genes: QQQ98115_1

42. 3alpha,7alpha,12alpha,24-tetrahydroxy-5beta-cholestanoyl-CoA:NAD+ oxidoreductase (rxn03289_c0), EC 1.1.1.35
   NAD + 3alpha,7alpha,12alpha,24-Tetrahydroxy-5beta-cholestanoyl-CoA ⇌ H+ + NADH + 3alpha,7alpha,12alpha-Trihydroxy-5beta-24-oxocholestanoyl-CoA  (cytosol)
   Genes: QQQ98114_1 or QQR01418_1

43. 3alpha,7alpha,12alpha,24-tetrahydroxy-5beta-cholestanoyl-CoA:NAD+ oxidoreductase (rxn15495_c0), EC 1.1.1.35
   NAD + (24R,25R)-3alpha,7alpha,12alpha,24-Tetrahydroxy-5beta-cholestan-26- oyl-CoA ⇌ H+ + NADH + 3alpha,7alpha,12alpha-Trihydroxy-5beta-24-oxocholestanoyl-CoA  (cytosol)
   Genes: QQQ98114_1 or QQR01418_1

44. (3S)-3-Hydroxyacyl-CoA:NAD+ oxidoreductase (rxn03860_c0), EC 1.1.1.35
   NAD + (Hydroxymethylphenyl)succinyl-CoA ⇌ H+ + NADH + Benzoylsuccinyl-CoA  (cytosol)
   Genes: QQQ98114_1 or QQR01418_1

45. cis-2-Methyl-5-isopropylhexa-2,5-dienoyl-CoA hydro-lyase (rxn04274_c0), EC 4.2.1.17
   H2O + cis-2-Methyl-5-isopropylhexa-2,5-dienoyl-CoA ⇌ 3-Hydroxy-2,6-dimethyl-5-methylene-heptanoyl-CoA  (cytosol)
   Genes: QQR01419_1

46. trans-2-Methyl-5-isopropylhexa-2,5-dienoyl-CoA hydro-lyase (rxn04275_c0), EC 4.2.1.17
   H2O + trans-2-Methyl-5-isopropylhexa-2,5-dienoyl-CoA ⇌ 3-Hydroxy-2,6-dimethyl-5-methylene-heptanoyl-CoA  (cytosol)
   Genes: QQR01419_1

47. (S)-3-hydroxyacyl-CoA:NAD+ oxidoreductase (rxn04750_c0), EC 1.1.1.35
   H+ + NADH + 3-Oxoadipyl-CoA → NAD + (3S)-3-Hydroxyadipyl-CoA  (cytosol)
   Genes: QQQ98114_1 or QQR01418_1

48. (3S)-3-hydroxyacyl-CoA hydro-lyase (rxn04751_c0), EC 4.2.1.17
   H2O + 5-Carboxy-2-pentenoyl-CoA ⇌ H+ + (3S)-3-Hydroxyadipyl-CoA  (cytosol)
   Genes: QQR01419_1

49. (3S)-3-Hydroxyacyl-CoA hydro-lyase (rxn06216_c0), EC 4.2.1.74
   (S)-3-Hydroxyacyl-CoA ⇌ H2O + trans-2-Enoyl-CoA  (cytosol)
   Genes: QQR01419_1

50. (3R)-3-Hydroxyacyl-CoA hydro-lyase (rxn06347_c0), EC 4.2.1.17
   (R)-3-Hydroxyacyl-CoA ⇌ H2O + cis-2,3-Dehydroacyl-CoA  (cytosol)
   Genes: QQR01419_1

51. rxn07679 (rxn07679_c0), EC 4.2.1.74
   3-Hydroxy-OPC8-CoA ⇌ H2O + trans-2-Enoyl-OPC8-CoA  (cytosol)
   Genes: QQR01419_1

52. rxn07683 (rxn07683_c0), EC 4.2.1.74
   3-Hydroxy-OPC6-CoA ⇌ H2O + trans-2-Enoyl-OPC6-CoA  (cytosol)
   Genes: QQR01419_1

53. rxn07687 (rxn07687_c0), EC 4.2.1.74
   3-Hydroxy-OPC4-CoA ⇌ H2O + trans-2-Enoyl-OPC4-CoA  (cytosol)
   Genes: QQR01419_1

54. 3-hydroxy-5-methylhex-4-enoyl-CoA hydro-lyase (rxn07882_c0), EC 4.2.1.17
   H2O + (2E)-5-Methylhexa-2,4-dienoyl-CoA ⇌ 3-Hydroxy-5-methylhex-4-enoyl-CoA  (cytosol)
   Genes: QQR01419_1

55. 3-hydroxy-5-methylhex-4-enoyl-CoA:NAD+ oxidoreductase (rxn07883_c0), EC 1.1.1.35
   NAD + 3-Hydroxy-5-methylhex-4-enoyl-CoA ⇌ H+ + NADH + 5-Methyl-3-oxo-4-hexenoyl-CoA  (cytosol)
   Genes: QQQ98114_1 or QQR01418_1

56. 3-hydroxyacyl-CoA dehydratase (3-hydroxyoctadecanoyl-CoA) (rxn08413_c0), EC 4.2.1.17
   (S)-3-Hydroxyoctadecanoyl-CoA ⇌ H2O + (2E)-Octadecenoyl-CoA  (cytosol)
   Genes: QQR01419_1

57. 3-hydroxyacyl-CoA dehydrogenase (3-oxooctadecanoyl-CoA) (rxn08700_c0), EC 1.1.1.35
   NAD + (S)-3-Hydroxyoctadecanoyl-CoA → H+ + NADH + 3-Oxostearoyl-CoA  (cytosol)
   Genes: QQQ98114_1 or QQR01418_1

58. 3-ketoacyl-CoA thiolase (rxn08767_c0), EC 2.3.1.9, 2.3.1.16
   CoA + 3-Oxostearoyl-CoA → H+ + Acetyl-CoA + Palmitoyl-CoA  (cytosol)
   Genes: QQQ98115_1

59. acyl-CoA oxidase (hexadecanoyl-CoA), peroxisomal (rxn09476_c0), EC 1.3.3.6
   O2 + Palmitoyl-CoA → H2O2 + (2E)-Hexadecenoyl-CoA  (cytosol)
   Genes: QQQ98179_1

60. acyl-CoA oxidase (octadecanoyl-CoA), peroxisomal (rxn09475_c0), EC 1.3.3.6
   H+ + O2 + strcoa → H2O2 + (2E)-Octadecenoyl-CoA  (cytosol)
   Genes: QQQ98179_1

61. acyl-CoA oxidase (rxn09477_c0), EC 1.3.3.6
   O2 + Myristoyl-CoA → H2O2 + (2E)-Tetradecenoyl-CoA  (cytosol)
   Genes: QQQ98179_1

62. acyl-CoA oxidase (dodecanoyl-CoA), peroxisomal (rxn09478_c0), EC 1.3.3.6
   O2 + Lauroyl-CoA → H2O2 + (2E)-Dodecenoyl-CoA  (cytosol)
   Genes: QQQ98179_1

63. acyl-CoA oxidase (decanoyl-CoA), peroxisomal (rxn09479_c0), EC 1.3.3.6
   O2 + Decanoyl-CoA → H2O2 + (2E)-Decenoyl-CoA  (cytosol)
   Genes: QQQ98179_1

64. Enoyl-CoA hydratase (rxn11152_c0), EC 4.2.1.17
   H2O + H+ + Methacrylyl-CoA ⇌ 3-Hydroxyisobutyryl-CoA  (cytosol)
   Genes: QQR01419_1

65. 3-Hydroxy-2-methylpropanoate:NAD+ oxidoreductase (rxn15510_c0), EC 1.1.1.35
   NAD + (2R)-3-hydroxy-2-methylpropanoate ⇌ H+ + NADH + (2S)-2-methyl-3-oxopropanoate  (cytosol)
   Genes: QQQ98114_1 or QQR01418_1

Genes: QQQ98115_1, QQQ98114_1, QQR01418_1, QQR01419_1, QQQ98179_1